Organism: Metarhizium guizhouense ARSEF 977. Proteins placed by automatic annotation (unreviewed entries).

Member: pyridoxal 5'-phosphate synthase (glutamine hydrolyzing) (EC 4.3.3.6). Genes: MGU_03662 (A0A0B4GQQ4)
  aldehydo-D-ribose 5-phosphate + D-glyceraldehyde 3-phosphate + L-glutamine = pyridoxal 5'-phosphate + L-glutamate + phosphate + 3 H2O + H(+) [RHEA:31507]

Pathway: pyridoxal 5'-phosphate biosynthesis (cofactor biosynthesis) in Metarhizium guizhouense ARSEF 977.
